Clusters of the STRING functional association network
Organism: Leptospira interrogans serovar Lai str. 56601

Mixed, incl. DNA binding HTH domain, AraC-type, and Protein of unknown function DUF1761: LA_0538, LA_0773, LA_1014, LA_1069, LA_1072, LA_1073, LA_1372, LA_2798, LA_2815, LA_2816, LA_2817, LA_2818, LA_2824, LA_3133, LA_3600, LA_3914, LA_3986, LA_4030, LA_4269, LB_092, LB_103, LB_104, LB_130, LB_131, LB_228, LB_348
Mixed, incl. DNA binding HTH domain, AraC-type, and DoxX-like family: LA_0538, LA_0773, LA_1014, LA_1069, LA_1072, LA_1073, LA_2815, LA_2816, LA_2817, LA_2818, LA_2824, LA_3133, LA_3914, LA_3986, LA_4269, LB_092, LB_130, LB_131, LB_228
DNA binding HTH domain, AraC-type: LA_0773, LA_3133, LA_3986, LB_130, LB_131, LB_228
DoxX-like family, and DinB/YfiT-like putative metalloenzymes: LA_1069, LA_1072, LA_1073, LA_2824, LB_092
Mixed, incl. Lon protease, N-terminal domain, and Fatty acid hydroxylase: LA_0603, LA_2412, LA_2862, LA_2863, LA_3078
Mixed, incl. Phospholipid transport, and Nitrogen regulatory protein PII/ATP phosphoribosyltransferase, C-terminal: LA_0395a, LA_0606, LA_0607, LA_0609, LA_1345, LA_2055, ttg2A, ttg2B, LA_2059, LA_3571a, LA_3572, LA_3913
Phospholipid transport, and Lipid transport: LA_0395a, LA_2055, ttg2A, ttg2B, LA_2059
Mixed, incl. Cytochrome complex assembly, and DUF218 domain: LA_3345, ccmE, ccmF, LA_3351, LA_3352, LA_3353, LA_3515, LA_3516, LA_3517a, ccmA-5, LA_3521, LA_3522
Mixed, incl. Heme transport, and Cytochrome C assembly protein: LA_3515, LA_3516, LA_3517a, ccmA-5, LA_3521, LA_3522
Aminoacyl-tRNA synthetase: thrS, ileS, aspS, argS, lepA, lysU, ychF, pyrG, proS, leuS, metG, pheT, pheS, glnS, serS
Cytochrome complex assembly, and Transmembrane helix: ccmE, ccmF, LA_3351, LA_3352, LA_3353
Aminoacyl-tRNA synthetase: thrS, ileS, argS, lysU, proS, leuS, metG, pheT, pheS, glnS
Mixed, incl. N-acetylmuramoyl-L-alanine amidase domain, and PilZ domain: LA_1202, dltB, LA_1204, rpoE-2, LA_1206, LA_1403, LA_1404, LA_2200, LA_2248, LA_3927
Mixed, incl. PilZ domain, and RNA polymerase sigma factor 70, region 4 type 2: LA_1202, dltB, LA_1204, rpoE-2, LA_1206
Aminoacyl-tRNA synthetase, class Ia, anticodon-binding: ileS, argS, proS, leuS, metG
Mixed, incl. N-acetylmuramoyl-L-alanine amidase domain, and Outer membrane efflux protein: LA_1403, LA_1404, LA_2200, LA_2248, LA_3927
Mostly uncharacterized, incl. LysM domain, and Baseplate protein J-like: LA_0203, LA_0204, LA_0205, LA_0206, LA_0207, LA_0209, LA_0210, LA_0211, LA_0212, LA_0213, LA_0214, LA_0215, LA_0216, LA_0217, LA_0218
Mixed, incl. LysM domain, and Baseplate protein J-like: LA_0209, LA_0210, LA_0211, LA_0212, LA_0213, LA_0214, LA_0215
Uncharacterized: LA_0203, LA_0204, LA_0205, LA_0206, LA_0207
Mixed, incl. Transposase activity, and DNA methylase: LA_0100, LA_0101, LA_0102, LA_0103, LA_0104, LA_0276, LA_1547, kefB, LA_1549, LA_1550, LA_1552, LA_1553, LA_1554, LA_1555, LA_1556, LA_1559, LA_2255, dltB-4, LA_2257, LA_2258, LA_2259, LA_2260, LA_2648, LA_2668, LA_3059, LA_3060, LA_3061, LA_3062, LA_3249, LA_3250, LA_3281, LA_3282, LA_3617, LA_3618, LA_3619, LA_3620, LA_3952a, LA_3954, LA_3955, LA_3956, LB_187
Mixed, incl. Transposase, IS116/IS110/IS902, and DNA methylase: LA_0100, LA_0101, LA_0102, LA_0103, LA_0104, LA_1547, kefB, LA_1549, LA_1550, LA_1552, LA_1553, LA_1554, LA_1555, LA_1556, LA_1559, LA_2668, LA_3059, LA_3060, LA_3061, LA_3062, LA_3249, LA_3250, LA_3281, LA_3282, LA_3617, LA_3618, LA_3619, LA_3620, LA_3952a, LA_3954, LA_3955, LA_3956, LB_187
Mixed, incl. Transposase, IS116/IS110/IS902, and Acyl transferase/acyl hydrolase/lysophospholipase: LA_0100, LA_0101, LA_0102, LA_0103, LA_0104, LA_3059, LA_3060, LA_3061, LA_3062, LA_3249, LA_3250, LA_3281, LA_3282, LA_3617, LA_3618, LA_3619, LA_3620, LA_3952a, LA_3954, LA_3955, LA_3956, LB_187
Mixed, incl. Transposase, IS111A/IS1328/IS1533, N-terminal, and Transposase sub-family: LA_0100, LA_0101, LA_0102, LA_0103, LA_0104, LA_3249, LA_3250, LA_3281, LA_3282, LA_3952a, LA_3954, LA_3955, LA_3956, LB_187
Major facilitator superfamily, and DEDD transposase family: LA_3249, LA_3250, LA_3281, LA_3282, LB_187
Mixed, incl. Ketone catabolic process, and Armadillo-like helical: LA_0100, LA_0101, LA_0102, LA_0103, LA_0104
Mixed, incl. DNA methylase, and Cupredoxin: LA_1547, kefB, LA_1549, LA_1550, LA_1552, LA_1553, LA_1554, LA_1555, LA_1556, LA_2668
Cupredoxin, and SCO1/SenC: LA_1552, LA_1553, LA_1554, LA_1555, LA_1556
DNA methylase, and Solute:cation antiporter activity: LA_1547, kefB, LA_1549, LA_1550, LA_2668
Mixed, incl. 2-hydroxy-palmitic acid dioxygenase Mpo1-like, and DNA-binding HTH domain, TetR-type, conserved site: LA_2255, dltB-4, LA_2257, LA_2258, LA_2259, LA_2260, LA_2648
Mixed, incl. Multidrug efflux transporter AcrB TolC docking domain, DN/DC subdomains, and Outer membrane efflux protein: acrB, LA_0580, LA_0581, LA_0583, LA_1435, hit, nagC, salX-2, LA_1439, LA_1440, LA_1443, LA_1444, LA_1445, LA_1446, LA_1448, prc, LA_1543, LA_1544, LA_1963a, LA_1963, LA_1964, LA_1965, LA_1966, LA_1967, LA_2436, LA_2437, def, LA_2439, LA_2529, LA_2530, LA_2531, LA_3735, LA_3736, acrA, LA_3738, LA_3739, LA_3740, LA_3741, LA_3742, LA_3871, acrB-3
Mixed, incl. Multidrug efflux transporter AcrB TolC docking domain, DN/DC subdomains, and Outer membrane efflux protein: acrB, LA_0580, LA_0581, LA_0583, LA_1443, LA_1444, LA_1445, LA_1446, LA_1448, prc, LA_1543, LA_1544, LA_1963a, LA_1963, LA_1964, LA_1965, LA_1966, LA_1967, LA_2436, LA_2437, def, LA_2439, LA_2529, LA_2530, LA_2531, LA_3735, LA_3736, acrA, LA_3738, LA_3739, LA_3740, LA_3741, LA_3742, LA_3871, acrB-3
Mixed, incl. Multidrug efflux transporter AcrB TolC docking domain, DN/DC subdomains, and Outer membrane efflux protein: acrB, LA_0580, LA_0581, LA_0583, LA_1443, LA_1444, LA_1445, LA_1446, LA_1448, prc, LA_1543, LA_1544, LA_1963a, LA_1963, LA_1964, LA_1965, LA_1966, LA_1967, LA_3735, LA_3736, acrA, LA_3738, LA_3739, LA_3740, LA_3741, LA_3742, LA_3871, acrB-3
Mixed, incl. Multidrug efflux transporter AcrB TolC docking domain, DN/DC subdomains, and Tetratricopeptide repeat: acrB, LA_1963a, LA_1963, LA_1964, LA_1965, LA_1966, LA_1967, LA_3735, LA_3736, acrA, LA_3738, LA_3739, LA_3740, LA_3741, LA_3742, LA_3871, acrB-3
Mixed, incl. Cation efflux system CzcA/CusA/SilA/NccA/HelA/CnrA, and Outer membrane efflux protein: LA_1963a, LA_1963, LA_1964, LA_1965, LA_1966
AcrB/AcrD/AcrF family, and HlyD family secretion protein: acrA, LA_3738, LA_3739, LA_3740, LA_3741, LA_3742
Mixed, incl. De novo CTP biosynthetic process, and Positive regulation of translation: aspS, lepA, ychF, pyrG, serS
Mixed, incl. Tail specific protease, and HlyD family secretion protein: LA_1443, LA_1445, LA_1446, LA_1448, prc
Mixed, incl. HIT domain, and ABC transporter, lipoprotein release, LolD-like: LA_1435, hit, nagC, salX-2, LA_1439
Mixed, incl. ABC transporter-like, ATP-binding domain, and FtsX-like permease family: LA_0271, LA_0272, lolE, LA_0274, miaB, LA_0389, LA_0390, LA_0392, LA_0393, dppB, dppC, LA_1172, LA_1174, LA_1282, LA_1283, lolE-2, salX, LA_1286, LA_1933, LA_1934, LA_1935, dppD, salX-3, LA_2983, LA_2984, LA_3083, LA_3084, LA_3523, LA_3693, LA_3712, salX-4, LA_4226a, LA_4227, LA_4228, LA_4229, dppD-2, dppD-3, LA_4232, LA_4233, LA_4235
Mixed, incl. FtsX-like permease family, and MacB, ATP-binding domain: LA_0271, LA_0272, lolE, LA_0274, miaB, LA_0389, LA_0390, LA_0392, LA_0393, LA_1282, LA_1283, lolE-2, salX, LA_1286, LA_1933, LA_1934, LA_1935, salX-3, LA_2983, LA_2984, LA_3712, salX-4, LA_4227
